One subsystem of AGORA2 Clostridium cocleatum ATCC 29902, a genome-scale metabolic model of Clostridium cocleatum ATCC 29902, version 2.01: 5 reactions and 4 genes.

reaction | equation | compartment | EC | gene rule | PMID
N-acetyl-L,L-diaminopimelate deacetylase | H2O + N6-Acetyl-LL-2,6-diaminoheptanedioate ⇌ LL-2,6-Diaminoheptanedioate + Acetate | cytosol | 3.5.1.47 | BMW96_RS04125 | -
diaminopimelate epimerase | LL-2,6-Diaminoheptanedioate ⇌ meso-2,6-Diaminoheptanedioate | cytosol | 5.1.1.7 | dapF [BMW96_RS04115] | -
diaminopimelate decarboxylase | meso-2,6-Diaminoheptanedioate + H+ → CO2 + L-lysine | cytosol | 4.1.1.20 | lysA [BMW96_RS11700] | -
lysine decarboxylase | H+ + L-lysine → 1,5-Diaminopentane + CO2 | cytosol | 4.1.1.18 | BMW96_RS07470 | -
L-2-Amino-6-oxopimelate conversion to 2,3,4,5-Tetrahydrodipicolinate (spontaneous) | L-2-Amino-6-oxopimelate → H2O + H+ + 2,3,4,5-Tetrahydrodipicolinate | cytosol | - | - | -

Genes: BMW96_RS04125, lysA, dapF, BMW96_RS07470

Subsystem: Lysine metabolism